Fatty acid beta-oxidation in Ureibacillus thermosphaericus

Class: Lipid metabolism. Proteins placed by automatic annotation (unreviewed entries).

Member: 3-hydroxyacyl-CoA dehydrogenase (EC 1.1.1.35). Genes: HNR36_000912 (A0A840Q0D0)
  a (3S)-3-hydroxyacyl-CoA + NAD(+) = a 3-oxoacyl-CoA + NADH + H(+) [RHEA:22432]
